D-alanine biosynthesis in Brachybacterium muris UCD-AY4

Class: Amino-acid biosynthesis. Proteins placed by automatic annotation (unreviewed entries).

Sub-pathway: D-alanine from L-alanine
Step 1 of 1: alanine racemase (EC 5.1.1.1). Genes: D641_0101350 (A0A022L574)
  L-alanine = D-alanine [RHEA:20249]
